A KEGG organism pathway
Organism: Jeotgalibaca ciconiae (Prokaryotes > Bacteria > Bacilli > Jeotgalibaca)
Projected from a reference pathway through KEGG orthologs, so not all of it need apply to this organism.

Reactions:
- 2-Oxo-3-hydroxy-4-phosphobutanoate <=> O-Phospho-4-hydroxy-L-threonine. O-Phospho-4-hydroxy-L-threonine + 2-Oxoglutarate <=> 2-Oxo-3-hydroxy-4-phosphobutanoate + L-Glutamate (R05085, EC 2.6.1.52). Catalysed by phosphoserine aminotransferase: serC (EJN90_00330).
- D-Ribose 5-phosphate + D-Glyceraldehyde 3-phosphate + L-Glutamine => Pyridoxal phosphate. D-Ribose 5-phosphate + D-Glyceraldehyde 3-phosphate + L-Glutamine <=> Pyridoxal phosphate + L-Glutamate + 3 H2O + Orthophosphate (R10089, EC 4.3.3.6). Catalysed by pyridoxal 5'-phosphate synthase pdxS subunit: pdxS (EJN90_03235).
- O-Phospho-4-hydroxy-L-threonine => 4-Hydroxy-L-threonine. O-Phospho-4-hydroxy-L-threonine + H2O <=> 4-Hydroxy-L-threonine + Orthophosphate (R05086, EC 4.2.3.1). Catalysed by threonine synthase: EJN90_01600.
- Pyridoxal => Pyridoxal phosphate. ATP + Pyridoxal <=> ADP + Pyridoxal phosphate (R00174, EC 2.7.1.35). Catalysed by pyridoxine kinase: EJN90_01685.
- Pyridoxine => Pyridoxine phosphate. ATP + Pyridoxine <=> ADP + Pyridoxine phosphate (R01909, EC 2.7.1.35). Catalysed by pyridoxine kinase: EJN90_01685.
- Pyridoxamine => Pyridoxamine phosphate. ATP + Pyridoxamine <=> ADP + Pyridoxamine phosphate (R02493, EC 2.7.1.35). Catalysed by pyridoxine kinase: EJN90_01685.

This pathway is Vitamin B6 metabolism - Jeotgalibaca ciconiae.
KEGG pathway jeh00750
Class: Metabolism > Metabolism of cofactors and vitamins
